Organism: Allium sativum
Source: MapMan bin assignment (PLAZA 5.0)

Genes assigned to this bin (2):
- Asa4G01502
- Asa7G07699

MapMan bin: RNA processing > organelle machinery > RNA modification > C-to-U RNA editing > PPR-type RNA editing factor activities > RNA editing factor (DYW2)
Identifier: 16.11.3.3.4.18
Parent bin: RNA processing > organelle machinery > RNA modification > C-to-U RNA editing > PPR-type RNA editing factor activities
